A KEGG organism pathway
Organism: Chelonoidis abingdonii (Abingdon island giant tortoise) (Eukaryotes > Animals > Reptiles > Testudines)
Genes are placed on KEGG's reference pathway by orthology. The organism may not use every step.

[Reaction sequence 1]
1. D-Fructose 6-phosphate => D-Glucosamine 6-phosphate. L-Glutamine + D-Fructose 6-phosphate <=> L-Glutamate + D-Glucosamine 6-phosphate (R00768, EC 2.6.1.16). Catalysed by glutamine---fructose-6-phosphate transaminase (isomerizing): GFPT2 (116837740), GFPT1 (116828403).
2. D-Glucosamine 6-phosphate => N-Acetyl-D-glucosamine 6-phosphate. Acetyl-CoA + D-Glucosamine 6-phosphate <=> CoA + N-Acetyl-D-glucosamine 6-phosphate (R02058, EC 2.3.1.4). Catalysed by glucosamine-phosphate N-acetyltransferase: GNPNAT1 (116816602).
3. N-Acetyl-D-glucosamine 6-phosphate <=> N-Acetyl-alpha-D-glucosamine 1-phosphate (R08193, EC 5.4.2.3). Catalysed by phosphoacetylglucosamine mutase: PGM3 (116831204).
4. N-Acetyl-alpha-D-glucosamine 1-phosphate => UDP-N-acetyl-alpha-D-glucosamine. UTP + N-Acetyl-alpha-D-glucosamine 1-phosphate <=> Diphosphate + UDP-N-acetyl-alpha-D-glucosamine (R00416, EC 2.7.7.23). Catalysed by UDP-N-acetylglucosamine/UDP-N-acetylgalactosamine diphosphorylase: UAP1L1 (116823280), UAP1 (116831151).

[Reaction sequence 2]
1. alpha-D-Glucose => alpha-D-Glucose 6-phosphate. ATP + alpha-D-Glucose <=> ADP + alpha-D-Glucose 6-phosphate (R01786, EC 2.7.1.1, 2.7.1.2). Catalysed by hexokinase: HK3 (116823165), 116823553, HK2 (116819513), HK1 (116833602), HKDC1 (116833603); glucokinase: GCK (116815260).
2. alpha-D-Glucose 6-phosphate <=> D-Glucose 1-phosphate. D-Glucose 1-phosphate <=> alpha-D-Glucose 6-phosphate (R00959, EC 5.4.2.2). Catalysed by phosphoglucomutase: PGM1 (116833781); phosphoglucomutase / phosphopentomutase: PGM2 (116835500).
3. D-Glucose 1-phosphate <=> UDP-glucose. UTP + D-Glucose 1-phosphate <=> Diphosphate + UDP-glucose (R00289, EC 2.7.7.9). Catalysed by UTP--glucose-1-phosphate uridylyltransferase: UGP2 (116815177).

[Reaction sequence 3]
1. D-Mannose => D-Mannose 6-phosphate. ATP + D-Mannose <=> ADP + D-Mannose 6-phosphate (R01326, EC 2.7.1.1). Catalysed by hexokinase: HK3, 116823553, HK2, HK1, HKDC1.
2. D-Mannose 6-phosphate <=> D-Mannose 1-phosphate (R01818, EC 5.4.2.8). Catalysed by phosphomannomutase: PMM2 (116818286), PMM1 (116828813).
3. D-Mannose 1-phosphate <=> GDP-mannose. GTP + D-Mannose 1-phosphate <=> Diphosphate + GDP-mannose (R00885, EC 2.7.7.13). Catalysed by mannose-1-phosphate guanylyltransferase: GMPPA (116829485), GMPPB (116816499).

[Reaction sequence 4]
1. alpha-D-Galactose => alpha-D-Galactose 1-phosphate. ATP + alpha-D-Galactose <=> ADP + alpha-D-Galactose 1-phosphate (R01092, EC 2.7.1.6). Catalysed by galactokinase: GALK1 (116832252).
2. alpha-D-Galactose 1-phosphate <=> UDP-alpha-D-galactose. UDP-glucose + alpha-D-Galactose 1-phosphate <=> D-Glucose 1-phosphate + UDP-alpha-D-galactose (R00955, EC 2.7.7.12). Catalysed by UDPglucose--hexose-1-phosphate uridylyltransferase: GALT (116815462).

[Reaction sequence 5]
1. L-Fucose => L-Fucose 1-phosphate. ATP + L-Fucose <=> ADP + L-Fucose 1-phosphate (R03161, EC 2.7.1.52). Catalysed by fucokinase: FCSK (116833719).
2. L-Fucose 1-phosphate <=> GDP-L-fucose. GTP + L-Fucose 1-phosphate <=> Diphosphate + GDP-L-fucose (R01951, EC 2.7.7.30). Catalysed by fucose-1-phosphate guanylyltransferase: FPGT (116825845).

[Reaction sequence 6 (genes listed for only part of it)]
1. UDP-glucose => UDP-glucuronate. UDP-glucose + H2O + 2 NAD+ <=> UDP-glucuronate + 2 NADH + 2 H+ (R00286, EC 1.1.1.22). Catalysed by UDPglucose 6-dehydrogenase: UGDH (116831040).
2. UDP-glucuronate => UDP-D-xylose. UDP-glucuronate <=> UDP-D-xylose + CO2 (R01384, EC 4.1.1.35). Catalysed by UDP-glucuronate decarboxylase: UXS1 (116831159).
3. UDP-D-xylose <=> UDP-L-arabinose. Reaction R01473. No gene is listed for this step.

[Further reactions]
- N-Acetyl-alpha-D-galactosamine 1-phosphate <=> UDP-N-acetyl-D-galactosamine. UTP + N-Acetyl-alpha-D-galactosamine 1-phosphate <=> Diphosphate + UDP-N-acetyl-D-galactosamine (R10183, EC 2.7.7.83). Catalysed by UDP-N-acetylglucosamine/UDP-N-acetylgalactosamine diphosphorylase: UAP1L1, UAP1.
- N-Acetyl-D-glucosamine => N-Acetyl-D-glucosamine 6-phosphate. ATP + N-Acetyl-D-glucosamine <=> ADP + N-Acetyl-D-glucosamine 6-phosphate (R01201, EC 2.7.1.59). Catalysed by N-acetylglucosamine kinase: NAGK (116814671).
- D-Fructose 6-phosphate <=> D-Mannose 6-phosphate. D-Mannose 6-phosphate <=> D-Fructose 6-phosphate (R00772, EC 5.3.1.8). Catalysed by mannose-6-phosphate isomerase: MPI (116836309).
- UDP-glucose <=> UDP-alpha-D-galactose (R00291, EC 5.1.3.2). Catalysed by UDP-glucose 4-epimerase: GALE (116830217).
- D-Glucosamine 6-phosphate => D-Fructose 6-phosphate. D-Glucosamine 6-phosphate + H2O <=> D-Fructose 6-phosphate + Ammonia (R00765, EC 3.5.99.6). Catalysed by glucosamine-6-phosphate deaminase: GNPDA2 (116830433), GNPDA1 (116818357).
- Chitin => N-Acetyl-D-glucosamine. Chitin + H2O <=> N-Acetyl-D-glucosamine + Chitin (R01206, EC 3.2.1.14). Catalysed by chitinase: 116827874, 116827886, 116827925, 116827926, 116827928, 116827929.
- N-Acetyl-D-glucosamine <=> N-Acetyl-D-mannosamine (R01207, EC 5.1.3.8). Catalysed by N-acylglucosamine 2-epimerase: RENBP (116833450).
- N-Acetyl-D-mannosamine => N-Acetyl-D-mannosamine 6-phosphate. ATP + N-Acetyl-D-mannosamine <=> ADP + N-Acetyl-D-mannosamine 6-phosphate (R02705, EC 2.7.1.60). Catalysed by bifunctional UDP-N-acetylglucosamine 2-epimerase / N-acetylmannosamine kinase: GNE (116832499).
- N-Acetyl-D-glucosamine 6-phosphate => D-Glucosamine 6-phosphate. N-Acetyl-D-glucosamine 6-phosphate + H2O <=> D-Glucosamine 6-phosphate + Acetate (R02059, EC 3.5.1.25). Catalysed by N-acetylglucosamine-6-phosphate deacetylase: AMDHD2 (116836028).
- D-Glucosamine => D-Glucosamine 6-phosphate. ATP + D-Glucosamine <=> ADP + D-Glucosamine 6-phosphate (R01961, EC 2.7.1.1). Catalysed by hexokinase: HK3, 116823553, HK2, HK1, HKDC1.
- Chitin => Chitobiose. Chitin + H2O <=> Chitobiose + Chitin (R02334, EC 3.2.1.14). Catalysed by chitinase: 116827874, 116827886, 116827925, 116827926, 116827928, 116827929.
- Chitobiose => N-Acetyl-D-glucosamine. Chitobiose + H2O <=> 2 N-Acetyl-D-glucosamine (R00022, EC 3.2.1.52). Catalysed by hexosaminidase: HEXA (116818484), HEXB (116815319).
- alpha-D-Glucose 6-phosphate <=> beta-D-Fructose 6-phosphate (R02740, EC 5.3.1.9). Catalysed by glucose-6-phosphate isomerase: GPI (116816977).
- alpha-D-Glucose 6-phosphate <=> D-Fructose 6-phosphate (R13199, EC 5.3.1.9). Catalysed by glucose-6-phosphate isomerase: GPI.
- GDP-L-fucose <=> GDP-4-dehydro-6-deoxy-D-mannose. GDP-L-fucose + NADP+ <=> GDP-4-dehydro-6-deoxy-D-mannose + NADPH + H+ (R05692, EC 1.1.1.271). Catalysed by GDP-L-fucose synthase: GFUS (116825678).
- D-Fructose => D-Fructose 6-phosphate. ATP + D-Fructose <=> ADP + D-Fructose 6-phosphate (R00760, EC 2.7.1.1). Catalysed by hexokinase: HK3, 116823553, HK2, HK1, HKDC1.
- N-Acetyl-D-galactosamine => N-Acetyl-alpha-D-galactosamine 1-phosphate. N-Acetyl-D-galactosamine + ATP <=> N-Acetyl-alpha-D-galactosamine 1-phosphate + ADP (R08967, EC 2.7.1.157). Catalysed by N-acetylgalactosamine kinase: GALK2 (116815033).

[Other genes on the map]
- NANS (116832497): sialic acid synthase [K05304; EC 2.5.1.56, 2.5.1.57, 2.5.1.132]
- NANP (116822554): N-acylneuraminate-9-phosphatase [K01097; EC 3.1.3.29]
- NPL (116824279): N-acetylneuraminate lyase isoform X1 [K01639; EC 4.1.3.3]
- CMAS (116835473): N-acylneuraminate cytidylyltransferase [K21749; EC 2.7.7.43, 2.7.7.92]
- CYB5R5 (116817125): NADH-cytochrome b5 reductase-like isoform X1 [K00326; EC 1.6.2.2]
- CYB5R4 (116839847): cytochrome b5 reductase 4 isoform X1 [K00326; EC 1.6.2.2]
- CYB5R3 (116822226): NADH-cytochrome b5 reductase 3 isoform X1 [K00326; EC 1.6.2.2]
- CYB5R2 (116829413): NADH-cytochrome b5 reductase 2 isoform X1 [K00326; EC 1.6.2.2]
- GMDS (116832028): GDP-mannose 4,6 dehydratase isoform X1 [K01711; EC 4.2.1.47]

[Compounds on the reference map, across all species]
UDP-glucose; D-Glucose; UDP-N-acetyl-alpha-D-glucosamine; UDP-alpha-D-galactose; D-Fructose 6-phosphate; D-Fructose; GDP-mannose; D-Glucose 1-phosphate; CMP-N-acetylneuraminate; N-Acetyl-D-glucosamine; D-Mannose; UDP-glucuronate; D-Xylose; UDP-D-xylose; D-Glucuronate; UDP-N-acetyl-D-galactosamine; D-Arabinose; L-Arabinose; alpha-D-Glucose; N-Acetylneuraminate; D-Mannose 6-phosphate; GDP-L-fucose; D-Glucosamine; D-Galacturonate; D-Glucosamine 6-phosphate; N-Acetyl-D-glucosamine 6-phosphate; GDP-glucose; alpha-D-Galactose 1-phosphate; Chitin; ADP-glucose; CDP-glucose; UDP-D-galacturonate; D-Mannose 1-phosphate; N-Acetyl-D-mannosamine; alpha-D-Glucose 6-phosphate; Pectin; Chitosan; UDP-L-arabinose; GDP-D-mannuronate; alpha-D-Galactose; Ferricytochrome b5; Ferrocytochrome b5; L-Fucose; UDP-N-acetylmuramate; N-Acetyl-D-galactosamine; UDP-N-acetyl-D-mannosamine; CDP-4-dehydro-6-deoxy-D-glucose; GDP-4-dehydro-6-deoxy-D-mannose; UDP-apiose; Chitobiose; CDP-abequose; UDP-L-rhamnose; GDP-L-galactose; 1,4-beta-D-Xylan; Arabinan; N-Acetylmuramate; GDP-6-deoxy-D-talose; L-Fucose 1-phosphate; GDP-6-deoxy-D-mannose; N-Glycoloyl-neuraminate; CDP-3,6-dideoxy-D-glucose; CDP-3,6-dideoxy-D-mannose; CMP-N-glycoloylneuraminate; UDP-alpha-D-galactofuranose; beta-L-Arabinose 1-phosphate; 1-Phospho-alpha-D-galacturonate; UDP-4-dehydro-6-deoxy-D-glucose; N-Acetyl-D-mannosamine 6-phosphate; CDP-4-dehydro-3,6-dideoxy-D-glucose; N-Acetyl-alpha-D-glucosamine 1-phosphate; UDP-N-acetyl-2-amino-2-deoxy-D-glucuronate; UDP-2-acetamido-4-dehydro-2,6-dideoxyglucose; UDP-2-acetamido-4-amino-2,4,6-trideoxy-alpha-D-glucose; UDP-N-acetyl-3-(1-carboxyvinyl)-D-glucosamine; D-Glucuronate 1-phosphate; D-Glucosaminide; alpha-D-Glucosamine 1-phosphate; UDP-N-acetyl-D-mannosaminouronate; N-Acetylneuraminate 9-phosphate; D-Galactosamine 6-phosphate; UDP-6-sulfoquinovose; UDP-N-acetyl-D-galactosaminuronic acid; GDP-L-gulose; UDP-L-Ara4N; UDP-L-Ara4FN; UDP-L-Ara4O; Undecaprenyl phosphate alpha-L-Ara4FN; Undecaprenyl phosphate alpha-L-Ara4N; alpha-D-Arabinopyranose 1-phosphate; N-Acetylmuramic acid 6-phosphate; GDP-D-arabinopyranose; CDP-4-dehydro-3,6-dideoxy-D-glucose epimer; CDP-ascarylose; UDP-4-keto-rhamnose; N-Acetyl-alpha-D-galactosamine 1-phosphate; UDP-L-arabinofuranose; UDP-2,3-diacetamido-2,3-dideoxy-alpha-D-glucuronate; UDP-2,3-diacetamido-2,3-dideoxy-alpha-D-mannuronate; 1,6-Anhydro-N-acetyl-beta-muramate; UDP-2-acetamido-2,6-dideoxy-beta-L-arabino-hexos-4-ulose; UDP-4-amino-4,6-dideoxy-N-acetyl-beta-L-altrosamine; UDP-2,4-bis(acetamido)-2,4,6-trideoxy-beta-L-altropyranose; 2,4-Bis(acetamido)-2,4,6-trideoxy-beta-L-altropyranose; Pseudaminic acid; CMP-pseudaminic acid; UDP-N,N'-diacetylbacillosamine; UDP-2-acetamido-3-amino-2,3-dideoxy-alpha-D-glucuronate; UDP-2-acetamido-2-deoxy-alpha-D-ribo-hex-3-uluronate; N,N'-Diacetyllegionaminate; CMP-N,N'-diacetyllegionaminate; 2,4-Diacetamido-2,4,6-trideoxy-D-mannopyranose; GDP-4-amino-4,6-dideoxy-alpha-D-mannose; GDP-4-acetamido-4,6-dideoxy-alpha-D-mannose; 3-Deoxy-D-glycero-D-galacto-non-2-ulopyranosonate; N-Acetylmuramic acid alpha-1-phosphate; 3-Deoxy-D-glycero-D-galacto-non-2-ulopyranosonate 9-phosphate; CMP-3-deoxy-D-glycero-D-galacto-non-2-ulopyranosonate; alpha-D-Galactosamine 1-phosphate

The pathway described above: Amino sugar and nucleotide sugar metabolism - Chelonoidis abingdonii (Abingdon island giant tortoise)
KEGG pathway cabi00520
Class: Metabolism > Carbohydrate metabolism

[Modules complete in this genome]
- UDP-Glc biosynthesis, Glc => UDP-Glc (M00549)
- UDP-Gal biosynthesis, Gal => UDP-Gal (M00554)
- UDP-GlcNAc biosynthesis, eukaryotes, Fru-6P => UDP-GlcNAc (M00892)
- UDP-GlcNAc biosynthesis, GlcNAc => UDP-GlcNAc (M01003)
- GDP-Man biosynthesis, Man => GDP-Man (M01015)
- GDP-L-Fuc biosynthesis, L-Fuc => GDP-L-Fuc (M01001)
- GDP-Man biosynthesis, Fru-6P => GDP-Man (M01000)

[Related pathways]
- Glycolysis / Gluconeogenesis; Pentose and glucuronate interconversions; Fructose and mannose metabolism; Galactose metabolism; Ascorbate and aldarate metabolism; Starch and sucrose metabolism; N-Glycan biosynthesis; Neomycin, kanamycin and gentamicin biosynthesis
